Organism: Rhizobacter gummiphilus NS21, genome GCF_002116905.1 (Betaproteobacteria); 6 of 8 orthologous groups of one pathway present.

- Zwf, Glucose-6-phosphate dehydrogenase (COG0364; EC 1.1.1.49): A4W93_RS04375 (WP_085749448.1, 488 aa), A4W93_RS05910 (WP_085749733.1, 481 aa)
  D-glucose 6-phosphate + NADP(+) = 6-phospho-D-glucono-1,5-lactone + NADPH + H(+)
- Pgl, 6-phosphogluconolactonase (COG0363; EC 3.1.1.31): A4W93_RS04360 (WP_085749445.1, 239 aa)
  6-phospho-D-glucono-1,5-lactone + H2O = 6-phospho-D-gluconate + H(+)
- Rpe, Ribulose-5-phosphate 3-epimerase (COG0036; EC 5.1.3.1): A4W93_RS02480 (WP_085749110.1, 231 aa)
  D-ribulose 5-phosphate = D-xylulose 5-phosphate
- RpiA, Ribose 5-phosphate isomerase A (COG0120; EC 5.3.1.6): A4W93_RS16650 (WP_085751671.1, 219 aa)
  aldehydo-D-ribose 5-phosphate = D-ribulose 5-phosphate
- TktA, Transketolase (COG0021; EC 2.2.1.1): A4W93_RS26565 (WP_174694898.1, 665 aa)
  D-sedoheptulose 7-phosphate + D-glyceraldehyde 3-phosphate = aldehydo-D-ribose 5-phosphate + D-xylulose 5-phosphate
- TalB, Transaldolase (COG0176; EC 2.2.1.2): A4W93_RS05915 (WP_085749734.1, 317 aa)
  D-sedoheptulose 7-phosphate + D-glyceraldehyde 3-phosphate = D-erythrose 4-phosphate + beta-D-fructose 6-phosphate
Not found in this genome: Gnd (COG0362), RpiB (COG0698)

Pathway or system: Pentose phosphate pathway.
